Organism: Mycobacterium haemophilum. Proteins placed by automatic annotation (unreviewed entries).

Sub-pathway: S-adenosyl-L-methionine from L-methionine
Step 1 of 1: methionine adenosyltransferase (EC 2.5.1.6). Genes: metK (ABH38_17655, A0A0I9TYP1)
  L-methionine + ATP + H2O = S-adenosyl-L-methionine + phosphate + diphosphate [RHEA:21080]

Pathway: S-adenosyl-L-methionine biosynthesis (amino-acid biosynthesis) in Mycobacterium haemophilum.
